Organism: Actinorugispora endophytica. Proteins placed by automatic annotation (unreviewed entries).

Sub-pathway: L-leucine from 3-methyl-2-oxobutanoate
Step 1 of 4: 2-isopropylmalate synthase (EC 2.3.3.13). Genes: leuA (EV190_10830, A0A4R6UXD2)
  3-methyl-2-oxobutanoate + acetyl-CoA + H2O = (2S)-2-isopropylmalate + CoA + H(+) [RHEA:21524]
Step 2 of 4: 3-isopropylmalate dehydratase (EC 4.2.1.33). Genes: leuC (EV190_103100, A0A4R6V4B3), leuD (EV190_103101, A0A4V3D8Y0)
  (2R,3S)-3-isopropylmalate = (2S)-2-isopropylmalate [RHEA:32287]
Step 4 of 4: branched-chain-amino-acid transaminase (EC 2.6.1.42). Genes: EV190_10385 (A0A4R6VAH2)
  L-valine + 2-oxoglutarate = 3-methyl-2-oxobutanoate + L-glutamate [RHEA:24813]
  L-isoleucine + 2-oxoglutarate = (S)-3-methyl-2-oxopentanoate + L-glutamate [RHEA:24801]
  L-leucine + 2-oxoglutarate = 4-methyl-2-oxopentanoate + L-glutamate [RHEA:18321]

Pathway: L-leucine biosynthesis (amino-acid biosynthesis) in Actinorugispora endophytica.
